Organism: Neisseria sicca ATCC 29256. Proteins placed by automatic annotation (unreviewed entries).

Sub-pathway: phenylpyruvate from prephenate
Step 1 of 1: prephenate dehydratase (EC 4.2.1.51); chorismate mutase (EC 5.4.99.5). Genes: pheA (NEISICOT_01601, C6M502)
  prephenate + H(+) = 3-phenylpyruvate + CO2 + H2O [RHEA:21648]
  chorismate = prephenate [RHEA:13897]

Pathway: L-phenylalanine biosynthesis (amino-acid biosynthesis) in Neisseria sicca ATCC 29256.
